Clusters of the STRING functional association network
Organism: Corchorus capsularis

DNA replication origin binding, and DNA replication preinitiation complex assembly: CCACVL1_28830, CCACVL1_27812, CCACVL1_23455, CCACVL1_23225, CCACVL1_23234, CCACVL1_23204, CCACVL1_23230, CCACVL1_23205, CCACVL1_22369, CCACVL1_21778, CCACVL1_21257, CCACVL1_21067, CCACVL1_17671, CCACVL1_17704, CCACVL1_16660, CCACVL1_14904, CCACVL1_14905, CCACVL1_14372, CCACVL1_14111, CCACVL1_12314, CCACVL1_10904, CCACVL1_10587, CCACVL1_06878, CCACVL1_06619, CCACVL1_05248, CCACVL1_03252
CDC6 association with the ORC:origin complex, and Mini-chromosome maintenance protein: CCACVL1_28830, CCACVL1_27812, CCACVL1_23455, CCACVL1_23234, CCACVL1_23204, CCACVL1_23205, CCACVL1_21778, CCACVL1_21257, CCACVL1_21067, CCACVL1_17671, CCACVL1_17704, CCACVL1_16660, CCACVL1_14904, CCACVL1_14372, CCACVL1_14111, CCACVL1_12314, CCACVL1_10904, CCACVL1_10587, CCACVL1_06878, CCACVL1_06619, CCACVL1_05248
CDC6 association with the ORC:origin complex, and MCM OB domain: CCACVL1_28830, CCACVL1_27812, CCACVL1_23205, CCACVL1_21257, CCACVL1_21067, CCACVL1_17704, CCACVL1_16660, CCACVL1_14372, CCACVL1_14111, CCACVL1_12314, CCACVL1_10904, CCACVL1_06878, CCACVL1_06619
MCM OB domain, and AAA lid domain: CCACVL1_21067, CCACVL1_17704, CCACVL1_16660, CCACVL1_14372, CCACVL1_10904
Origin recognition complex: CCACVL1_28830, CCACVL1_21257, CCACVL1_14111, CCACVL1_12314, CCACVL1_06619
Mixed, incl. Remodeling and spacing factor 1-like, and Origin recognition complex, subunit 3: CCACVL1_23455, CCACVL1_23204, CCACVL1_17671, CCACVL1_14904, CCACVL1_10587
DNA replication preinitiation complex, and Replication fork arrest: CCACVL1_30622, CCACVL1_28747, CCACVL1_28603, CCACVL1_27911, CCACVL1_25961, CCACVL1_25177, CCACVL1_23241, CCACVL1_20977, CCACVL1_20167, CCACVL1_19768, CCACVL1_12856, CCACVL1_09403, CCACVL1_07828
Replication fork arrest, and Minichromosome  maintenance proteins: CCACVL1_28747, CCACVL1_25961, CCACVL1_23241, CCACVL1_20167, CCACVL1_19768, CCACVL1_09403, CCACVL1_07828
Mixed, incl. DNA replication factor A complex, and Nucleosomal DNA binding: CCACVL1_28857, CCACVL1_26058, CCACVL1_22175, CCACVL1_20701, CCACVL1_15715, CCACVL1_14561, CCACVL1_09801, CCACVL1_09380, CCACVL1_08415, CCACVL1_07919, CCACVL1_03753
Replication factor-A protein 1, N-terminal, and Mismatch repair: CCACVL1_28857, CCACVL1_20701, CCACVL1_14561, CCACVL1_07919, CCACVL1_03753
Replication factor A protein 2, and Nucleosomal DNA binding: CCACVL1_26058, CCACVL1_22175, CCACVL1_09801, CCACVL1_09380, CCACVL1_08415
Mixed, incl. Fanconi Anemia Pathway, and Meiotic chromosome separation: CCACVL1_30726, CCACVL1_29786, CCACVL1_27819, CCACVL1_26583, CCACVL1_25820, CCACVL1_24076, CCACVL1_23196, CCACVL1_21279, CCACVL1_19324, CCACVL1_19044, CCACVL1_18469, CCACVL1_16732, CCACVL1_15461, CCACVL1_14925, CCACVL1_14788, CCACVL1_13246, CCACVL1_12884, CCACVL1_11852, CCACVL1_11638, CCACVL1_10212, CCACVL1_05267, CCACVL1_05268, CCACVL1_05093, CCACVL1_04817, CCACVL1_04714, CCACVL1_04684, CCACVL1_03773
Fanconi Anemia Pathway, and ERCC4 domain: CCACVL1_30726, CCACVL1_29786, CCACVL1_26583, CCACVL1_25820, CCACVL1_24076, CCACVL1_21279, CCACVL1_19324, CCACVL1_18469, CCACVL1_15461, CCACVL1_14925, CCACVL1_14788, CCACVL1_12884, CCACVL1_11852, CCACVL1_05267, CCACVL1_05268, CCACVL1_04714
Mixed, incl. Restriction endonuclease type II-like, and DNA polymerase binding: CCACVL1_30726, CCACVL1_29786, CCACVL1_26583, CCACVL1_25820, CCACVL1_21279, CCACVL1_18469, CCACVL1_14925, CCACVL1_14788, CCACVL1_05267, CCACVL1_05268, CCACVL1_04714
DNA polymerase binding, and Meiotic mismatch repair: CCACVL1_29786, CCACVL1_26583, CCACVL1_25820, CCACVL1_14788, CCACVL1_04714
Mixed, incl. DNA polymerase A, and 5-3 exonuclease: CCACVL1_27819, CCACVL1_23196, CCACVL1_19044, CCACVL1_16732, CCACVL1_04817, CCACVL1_04684, CCACVL1_03773
Base excision repair, and Double-strand break repair via nonhomologous end joining: CCACVL1_30975, CCACVL1_30456, CCACVL1_27989, CCACVL1_27862, CCACVL1_27587, CCACVL1_27152, CCACVL1_26513, CCACVL1_26193, CCACVL1_26167, CCACVL1_26026, CCACVL1_25926, CCACVL1_24350, CCACVL1_23691, CCACVL1_23066, CCACVL1_22642, CCACVL1_22223, CCACVL1_20825, CCACVL1_20002, CCACVL1_20003, CCACVL1_19367, CCACVL1_17353, CCACVL1_16506, CCACVL1_16479, CCACVL1_15204, CCACVL1_14870, CCACVL1_14378, CCACVL1_14286, CCACVL1_12961, CCACVL1_11718, CCACVL1_11079, CCACVL1_10642, CCACVL1_10483, CCACVL1_08919, CCACVL1_08261, CCACVL1_07901, CCACVL1_04751, CCACVL1_04190, CCACVL1_02205, CCACVL1_02073, CCACVL1_00692, CCACVL1_00619, CCACVL1_00305
Mixed, incl. Double-strand break repair via nonhomologous end joining, and WGR domain superfamily: CCACVL1_30975, CCACVL1_27989, CCACVL1_27587, CCACVL1_27152, CCACVL1_26513, CCACVL1_26193, CCACVL1_25926, CCACVL1_24350, CCACVL1_22223, CCACVL1_20825, CCACVL1_19367, CCACVL1_17353, CCACVL1_16506, CCACVL1_16479, CCACVL1_15204, CCACVL1_14870, CCACVL1_14378, CCACVL1_14286, CCACVL1_11718, CCACVL1_11079, CCACVL1_10642, CCACVL1_10483, CCACVL1_08261, CCACVL1_02073, CCACVL1_00692, CCACVL1_00619, CCACVL1_00305
Double-strand break repair via nonhomologous end joining, and APEX1-Independent Resolution of AP Sites via the Single Nucleotide Replacement Pathway: CCACVL1_27989, CCACVL1_27587, CCACVL1_27152, CCACVL1_24350, CCACVL1_20825, CCACVL1_17353, CCACVL1_16506, CCACVL1_16479, CCACVL1_15204, CCACVL1_14286, CCACVL1_11718, CCACVL1_11079, CCACVL1_10642, CCACVL1_10483, CCACVL1_00692, CCACVL1_00305
Double-strand break repair via nonhomologous end joining, and APEX1-Independent Resolution of AP Sites via the Single Nucleotide Replacement Pathway: CCACVL1_27989, CCACVL1_27587, CCACVL1_27152, CCACVL1_16506, CCACVL1_16479, CCACVL1_15204, CCACVL1_14286, CCACVL1_11718, CCACVL1_11079, CCACVL1_10483, CCACVL1_00692
DNA ligase IV complex, and Ku70:Ku80 complex: CCACVL1_27587, CCACVL1_27152, CCACVL1_16506, CCACVL1_15204, CCACVL1_14286
APEX1-Independent Resolution of AP Sites via the Single Nucleotide Replacement Pathway, and DNA polymerase family X: CCACVL1_27989, CCACVL1_16479, CCACVL1_11079, CCACVL1_10483, CCACVL1_00692
Mixed, incl. DNA ADP-ribosylation, and DNA translocase activity: CCACVL1_26513, CCACVL1_26193, CCACVL1_25926, CCACVL1_08261, CCACVL1_00619
DNA-(apurinic or apyrimidinic site) endonuclease activity, and DNA-7-methylguanine glycosylase activity: CCACVL1_30456, CCACVL1_27862, CCACVL1_26167, CCACVL1_26026, CCACVL1_23691, CCACVL1_23066, CCACVL1_22642, CCACVL1_20002, CCACVL1_20003, CCACVL1_12961, CCACVL1_08919, CCACVL1_07901, CCACVL1_04751, CCACVL1_04190, CCACVL1_02205
DNA-(apurinic or apyrimidinic site) endonuclease activity, and Displacement of DNA glycosylase by APEX1: CCACVL1_30456, CCACVL1_27862, CCACVL1_26026, CCACVL1_22642, CCACVL1_20002, CCACVL1_20003, CCACVL1_12961, CCACVL1_04751, CCACVL1_04190, CCACVL1_02205
AP endonuclease 1, and Displacement of DNA glycosylase by APEX1: CCACVL1_30456, CCACVL1_26026, CCACVL1_22642, CCACVL1_20002, CCACVL1_20003
Protein sumoylation, and DNA topological change: CCACVL1_30283, CCACVL1_30132, CCACVL1_28470, CCACVL1_26412, CCACVL1_25176, CCACVL1_25111, CCACVL1_22483, CCACVL1_20233, CCACVL1_19884, CCACVL1_18490, CCACVL1_18348, CCACVL1_18112, CCACVL1_18113, CCACVL1_17532, CCACVL1_16796, CCACVL1_15470, CCACVL1_14941, CCACVL1_14744, CCACVL1_14579, CCACVL1_13549, CCACVL1_11343, CCACVL1_11312, CCACVL1_10974, CCACVL1_07900, CCACVL1_07905, CCACVL1_07811, CCACVL1_07810, CCACVL1_06707, CCACVL1_06703, CCACVL1_06701, CCACVL1_05899, CCACVL1_05172, CCACVL1_03946, CCACVL1_03809, CCACVL1_02953, CCACVL1_02519
Protein sumoylation, and Protein desumoylation: CCACVL1_30283, CCACVL1_30132, CCACVL1_28470, CCACVL1_26412, CCACVL1_25176, CCACVL1_19884, CCACVL1_18490, CCACVL1_18348, CCACVL1_18112, CCACVL1_18113, CCACVL1_16796, CCACVL1_15470, CCACVL1_14941, CCACVL1_14579, CCACVL1_13549, CCACVL1_11343, CCACVL1_11312, CCACVL1_10974, CCACVL1_07900, CCACVL1_07905, CCACVL1_06707, CCACVL1_06703, CCACVL1_05899, CCACVL1_05172, CCACVL1_03946, CCACVL1_02519
Protein sumoylation, and deSUMOylase activity: CCACVL1_28470, CCACVL1_26412, CCACVL1_19884, CCACVL1_18490, CCACVL1_18112, CCACVL1_18113, CCACVL1_16796, CCACVL1_14579, CCACVL1_13549, CCACVL1_11343, CCACVL1_10974, CCACVL1_07900, CCACVL1_07905, CCACVL1_06707, CCACVL1_06703, CCACVL1_05899
Protein sumoylation: CCACVL1_26412, CCACVL1_19884, CCACVL1_18490, CCACVL1_18113, CCACVL1_16796, CCACVL1_14579, CCACVL1_13549, CCACVL1_10974, CCACVL1_07900, CCACVL1_07905, CCACVL1_06703
SUMO activating enzyme complex, and SUMO conjugating enzyme activity: CCACVL1_26412, CCACVL1_19884, CCACVL1_16796, CCACVL1_10974, CCACVL1_07900
Mixed, incl. DNA topoisomerase I, and DNA topoisomerase II, eukaryotic-type: CCACVL1_25176, CCACVL1_15470, CCACVL1_14941, CCACVL1_11312, CCACVL1_05172, CCACVL1_02519
DNA topoisomerase type II (double strand cut, ATP-hydrolyzing) activity, and Pentapeptide repeats (8 copies): CCACVL1_25111, CCACVL1_22483, CCACVL1_20233, CCACVL1_17532, CCACVL1_14744, CCACVL1_07811, CCACVL1_07810, CCACVL1_06701, CCACVL1_03809, CCACVL1_02953
DNA gyrase C-terminal domain, beta-propeller, and DNA topoisomerase, type IIA, subunit B: CCACVL1_25111, CCACVL1_14744, CCACVL1_07811, CCACVL1_07810, CCACVL1_06701
Mitotic Telophase/Cytokinesis, and Smc5-Smc6 complex: CCACVL1_30671, CCACVL1_30584, CCACVL1_30414, CCACVL1_29123, CCACVL1_29055, CCACVL1_27245, CCACVL1_26113, CCACVL1_26110, CCACVL1_23400, CCACVL1_22511, CCACVL1_21716, CCACVL1_19259, CCACVL1_17366, CCACVL1_16396, CCACVL1_15249, CCACVL1_13432, CCACVL1_12273, CCACVL1_11903, CCACVL1_09831, CCACVL1_07228, CCACVL1_06232, CCACVL1_06095, CCACVL1_05728, CCACVL1_05293, CCACVL1_03578, CCACVL1_02573, CCACVL1_02164, CCACVL1_01578
Mitotic Telophase/Cytokinesis: CCACVL1_30671, CCACVL1_30584, CCACVL1_27245, CCACVL1_23400, CCACVL1_21716, CCACVL1_19259, CCACVL1_17366, CCACVL1_15249, CCACVL1_12273, CCACVL1_11903, CCACVL1_09831, CCACVL1_07228, CCACVL1_06232, CCACVL1_03578, CCACVL1_02573, CCACVL1_02164
Mitotic Telophase/Cytokinesis: CCACVL1_30671, CCACVL1_30584, CCACVL1_27245, CCACVL1_21716, CCACVL1_17366, CCACVL1_15249, CCACVL1_09831, CCACVL1_07228, CCACVL1_06232, CCACVL1_02573, CCACVL1_02164
Structural maintenance of chromosomes protein, and Cohesin loading: CCACVL1_30584, CCACVL1_17366, CCACVL1_15249, CCACVL1_07228, CCACVL1_02573
Smc5-Smc6 complex: CCACVL1_30414, CCACVL1_16396, CCACVL1_06095, CCACVL1_05728, CCACVL1_05293
DNA helicase Pif1-like, and Rubisco LSMT substrate-binding: CCACVL1_30913, CCACVL1_30386, CCACVL1_25278, CCACVL1_25279, CCACVL1_23950, CCACVL1_23596, CCACVL1_23211, CCACVL1_19847, CCACVL1_17189, CCACVL1_13702, CCACVL1_09645, CCACVL1_08699, CCACVL1_08676, CCACVL1_08185, CCACVL1_08134, CCACVL1_07712, CCACVL1_07621, CCACVL1_06923, CCACVL1_06549, CCACVL1_01045
